Nitrate reduction (assimilation) in Aplosporella prunicola CBS 121167

Class: Nitrogen metabolism. Proteins placed by automatic annotation (unreviewed entries).

Member: nitrite reductase [NAD(P)H] (EC 1.7.1.4); nitrite reductase (NADH) (EC 1.7.1.15). Genes: K452DRAFT_322624 (A0A6A6AWY6)
  NH4(+) + 3 NAD(+) + 2 H2O = nitrite + 3 NADH + 5 H(+) [RHEA:24628]
  NH4(+) + 3 NADP(+) + 2 H2O = nitrite + 3 NADPH + 5 H(+) [RHEA:24632]
